Organism: Moritella marina ATCC 15381. Proteins placed by automatic annotation (unreviewed entries).

Sub-pathway: isocitrate from oxaloacetate
Step 1 of 2: citrate synthase (unknown stereospecificity) (EC 2.3.3.16); citrate (Si)-synthase (EC 2.3.3.1). Genes: FR932_07680 (A0A5J6WKY4)
  oxaloacetate + acetyl-CoA + H2O = citrate + CoA + H(+) [RHEA:16845]
Step 1 of 2: citrate synthase (unknown stereospecificity) (EC 2.3.3.16); citrate (Si)-synthase (EC 2.3.3.1); 2-methylcitrate synthase (EC 2.3.3.5). Genes: prpC (FR932_04755, A0A5J6WSI6)
  oxaloacetate + acetyl-CoA + H2O = citrate + CoA + H(+) [RHEA:16845]
  propanoyl-CoA + oxaloacetate + H2O = (2S,3S)-2-methylcitrate + CoA + H(+) [RHEA:23780]
Step 2 of 2: aconitate hydratase (EC 4.2.1.3); 2-methylisocitrate dehydratase (EC 4.2.1.99). Genes: acnB (FR932_19345, A0A5J6WNS9)
  citrate = D-threo-isocitrate [RHEA:10336]
  (2S,3R)-3-hydroxybutane-1,2,3-tricarboxylate = 2-methyl-cis-aconitate + H2O [RHEA:17941]

Sub-pathway: succinate from succinyl-CoA (ligase route)
Step 1 of 1: succinate--CoA ligase (ADP-forming) (EC 6.2.1.5); succinate--CoA ligase (GDP-forming) (EC 6.2.1.4). Genes: sucC (FR932_07645, A0A5J6WI20), sucD (FR932_07640, A0A5J6WMP5)
  succinate + ATP + CoA = succinyl-CoA + ADP + phosphate [RHEA:17661]
  GTP + succinate + CoA = succinyl-CoA + GDP + phosphate [RHEA:22120]

Sub-pathway: fumarate from succinate (eukaryal route)
Step 1 of 1: succinate dehydrogenase (EC 1.3.5.1). Genes: sdhA (FR932_07665, A0A5J6WIB4)
  a quinone + succinate = fumarate + a quinol [RHEA:40523]

Sub-pathway: (S)-malate from fumarate
Step 1 of 1: fumarate hydratase (EC 4.2.1.2). Genes: fumC (FR932_05910, A0A5J6WHB3)
  (S)-malate = fumarate + H2O [RHEA:12460]

Not placed at a step:
Other members. Genes: sdhD (FR932_07670, A0A5J6WKC6)

Pathway: tricarboxylic acid cycle (carbohydrate metabolism) in Moritella marina ATCC 15381.
